Pathway: Neomycin, kanamycin and gentamicin biosynthesis - Caretta caretta (Loggerhead turtle)
KEGG pathway ccay00524
Organism: Caretta caretta (Loggerhead turtle) (Eukaryotes > Animals > Reptiles > Testudines)
The steps and any description are KEGG's general ones. This genome's genes are matched to them by orthology.
Class: Metabolism > Biosynthesis of other secondary metabolites

## Reactions
- D-Glucose => D-Glucose 6-phosphate. ATP + D-Glucose <=> ADP + D-Glucose 6-phosphate (R00299, EC 2.7.1.1, 2.7.1.2). Catalysed by hexokinase: HK2 (125626497), HK1 (125639752), 125639753, HK3 (125641257); glucokinase: GCK (125626430).
